# Vesicle trafficking > Golgi-ER retrograde trafficking > protein cargo receptor activities > membrane protein cargo receptor (RER1)

Organism: Coffea canephora
Source: MapMan bin assignment (PLAZA 5.0)

Genes assigned to this bin (2):
- Cc02_g17360
- Cc10_g04840

Identifier: 22.2.2.5
Parent bin: Vesicle trafficking > Golgi-ER retrograde trafficking > protein cargo receptor activities
